AMP biosynthesis via de novo pathway in Nitrosococcus watsonii C-113

Class: Purine metabolism. Proteins placed by automatic annotation (unreviewed entries).

Sub-pathway: AMP from IMP
Step 1 of 2: adenylosuccinate synthase (EC 6.3.4.4). Genes: purA (Nwat_0534, D8KAI2)
  IMP + L-aspartate + GTP = N(6)-(1,2-dicarboxyethyl)-AMP + GDP + phosphate + 2 H(+) [RHEA:15753]
Step 2 of 2: adenylosuccinate lyase (EC 4.3.2.2). Genes: Nwat_0983 (D8K4U9)
  (2S)-2-[5-amino-1-(5-phospho-beta-D-ribosyl)imidazole-4-carboxamido]succinate = 5-amino-1-(5-phospho-beta-D-ribosyl)imidazole-4-carboxamide + fumarate [RHEA:23920]
  N(6)-(1,2-dicarboxyethyl)-AMP = fumarate + AMP [RHEA:16853]
